Gut microbiome atlas model msp_1149: Phenylalanine metabolism
Organism: unclassified Lachnospiraceae (metagenomic species pangenome msp_1149)
3 reactions.
The model file names no subsystems; reactions are grouped by the subsystem or pathway that their identifiers have in BiGG, VMH, KEGG or MetaCyc, so a group may be only a fragment of its pathway.

1. L-Phenylalanine:2-oxoglutarate aminotransferase, EC 2.6.1.1, 2.6.1.1, 2.6.1.9, 2.6.1.5, 2.6.1.57, 2.6.1.58, 2.6.1.9
   2-Oxoglutarate + L-Phenylalanine <-> L-Glutamate + Phenylpyruvate  (cytosol)

2. Succinyl-CoA:acetyl-CoA C-acyltransferase, EC 2.3.1.16, 2.3.1.174
   CoA + 3-Oxoadipyl-CoA -> Acetyl-CoA + Succinyl-CoA  (cytosol)

3. (S)-3-hydroxyacyl-CoA:NAD+ oxidoreductase, EC 1.1.1.35
   NADH + H+ + 3-Oxoadipyl-CoA -> NAD + (3S)-3-Hydroxyadipyl-CoA  (cytosol)